# Teichoic acid biosynthesis - Staphylococcus edaphicus
KEGG pathway seda00552
Organism: Staphylococcus edaphicus (Prokaryotes > Bacteria > Bacilli > Staphylococcus)
Derived from the reference map by orthology, which does not show that the pathway is active here.
Class: Metabolism > Glycan biosynthesis and metabolism

## Reactions
* di-trans,poly-cis-Undecaprenyl diphosphate => di-trans,poly-cis-Undecaprenyl phosphate. di-trans,poly-cis-Undecaprenyl diphosphate + H2O <=> di-trans,poly-cis-Undecaprenyl phosphate + Orthophosphate (R05627, EC 3.6.1.27). Catalysed by undecaprenyl-diphosphatase: MNY58_11000.
* UDP-N-acetyl-D-glucosamine + di-trans,poly-cis-Undecaprenyl phosphate => beta-GlcNAc-P-undecaprenol. UDP-N-acetyl-D-glucosamine + di-trans,poly-cis-Undecaprenyl phosphate <=> UDP + beta-GlcNAc-P-undecaprenol (R12808). Catalysed by lipoteichoic acid polyisoprenyl-phosphate beta-N-acetylglucosaminyltransferase: MNY58_10890.
* beta-GlcNAc-P-undecaprenol + Polyglycerolphosphate lipoteichoic acid => (DAG)1 (Glc)2 (GlcNAc)1 (Gro)2 (*)1 (P)2. n beta-GlcNAc-P-undecaprenol + Polyglycerolphosphate lipoteichoic acid <=> n di-trans,poly-cis-Undecaprenyl phosphate + G13185 (R12811). Catalysed by lipoteichoic acid glycosylation protein: MNY58_08385, MNY58_08390.
* D-Alanine + (DAG)1 (Glc)2 (GlcNAc)1 (Gro)2 (*)1 (P)2 => (Ala)1 (DAG)1 (Glc)2 (GlcNAc)1 (Gro)2 (*)1 (P)2. ATP + D-Alanine + G13185 <=> AMP + Diphosphate + G13186 (R12812, EC 6.1.1.13). Catalysed by D-alanine--poly(phosphoribitol) ligase subunit 1: dltA (MNY58_09850); membrane protein involved in D-alanine export: dltB (MNY58_09845); D-alanine transfer protein: dltD (MNY58_09835); D-alanine--poly(phosphoribitol) ligase subunit 2: dltC (MNY58_09840).
* D-Alanine + (DAG)1 (Gal)2 (Glc)1 (Gro)2 (*)1 (P)2 => (Ala)1 (DAG)1 (Gal)2 (Glc)1 (Gro)2 (*)1 (P)2. ATP + D-Alanine + G13192 <=> AMP + Diphosphate + G13193 (R12904, EC 6.1.1.13). Catalysed by D-alanine--poly(phosphoribitol) ligase subunit 1: dltA; membrane protein involved in D-alanine export: dltB; D-alanine transfer protein: dltD; D-alanine--poly(phosphoribitol) ligase subunit 2: dltC.
* UDP-N-acetyl-D-glucosamine + di-trans,poly-cis-Undecaprenyl phosphate => N-Acetyl-alpha-D-glucosaminyl-diphospho-ditrans,octacis-undecaprenol. UDP-N-acetyl-D-glucosamine + di-trans,poly-cis-Undecaprenyl phosphate <=> N-Acetyl-alpha-D-glucosaminyl-diphospho-ditrans,octacis-undecaprenol + UMP (R12859, EC 2.7.8.33). Catalysed by UDP-GlcNAc:undecaprenyl-phosphate/decaprenyl-phosphate GlcNAc-1-phosphate transferase: MNY58_10670.
* N-Acetyl-alpha-D-glucosaminyl-diphospho-ditrans,octacis-undecaprenol + UDP-N-acetyl-D-mannosamine => N-Acetyl-beta-D-mannosaminyl-(1->4)-N-acetyl-alpha-D-glucosaminyl-diphospho-ditrans,octacis-undecaprenol. UDP-N-acetyl-D-mannosamine + N-Acetyl-alpha-D-glucosaminyl-diphospho-ditrans,octacis-undecaprenol <=> N-Acetyl-beta-D-mannosaminyl-(1->4)-N-acetyl-alpha-D-glucosaminyl-diphospho-ditrans,octacis-undecaprenol + UDP (R06129, EC 2.4.1.187). Catalysed by N-acetylglucosaminyldiphosphoundecaprenol N-acetyl-beta-D-mannosaminyltransferase: MNY58_11235.
* N-Acetyl-beta-D-mannosaminyl-(1->4)-N-acetyl-alpha-D-glucosaminyl-diphospho-ditrans,octacis-undecaprenol + CDP-glycerol => 4-O-[(2R)-1-Glycerophospho]-N-acetyl-beta-D-mannosaminyl-(1->4)-N-acetyl-alpha-D-glucosaminyl-diphospho-ditrans,octacis-undecaprenol. CDP-glycerol + N-Acetyl-beta-D-mannosaminyl-(1->4)-N-acetyl-alpha-D-glucosaminyl-diphospho-ditrans,octacis-undecaprenol <=> CMP + 4-O-[(2R)-1-Glycerophospho]-N-acetyl-beta-D-mannosaminyl-(1->4)-N-acetyl-alpha-D-glucosaminyl-diphospho-ditrans,octacis-undecaprenol (R12860, EC 2.7.8.44). Catalysed by teichoic acid glycerol-phosphate primase: MNY58_11220.
* CDP-glycerol + 4-O-[(2R)-1-Glycerophospho]-N-acetyl-beta-D-mannosaminyl-(1->4)-N-acetyl-alpha-D-glucosaminyl-diphospho-ditrans,octacis-undecaprenol => PolyGroP-WTA. n CDP-glycerol + 4-O-[(2R)-1-Glycerophospho]-N-acetyl-beta-D-mannosaminyl-(1->4)-N-acetyl-alpha-D-glucosaminyl-diphospho-ditrans,octacis-undecaprenol <=> n CMP + PolyGroP-WTA (R12861, EC 2.7.8.12). Catalysed by CDP-glycerol glycerophosphotransferase: MNY58_01215.
* D-Alanine + alpha-Glycosylated WTA => (Ala)1 (Glc)1 (GlcNAc)1 (Gro)2 (ManNAc)1 (*)1 (P)2 (PP-Und)1. ATP + D-Alanine + alpha-Glycosylated WTA <=> AMP + Diphosphate + G13180 (R12863, EC 6.1.1.13). Catalysed by D-alanine--poly(phosphoribitol) ligase subunit 1: dltA; membrane protein involved in D-alanine export: dltB; D-alanine transfer protein: dltD; D-alanine--poly(phosphoribitol) ligase subunit 2: dltC.
* D-Alanine + beta-Glycosylated WTA => (Ala)1 (Glc)1 (GlcNAc)1 (Gro)1 (ManNAc)1 (Rib-ol)2 (*)1 (P)3 (PP-Und)1. ATP + D-Alanine + beta-Glycosylated WTA <=> AMP + Diphosphate + G13171 (R12867, EC 6.1.1.13). Catalysed by D-alanine--poly(phosphoribitol) ligase subunit 1: dltA; membrane protein involved in D-alanine export: dltB; D-alanine transfer protein: dltD; D-alanine--poly(phosphoribitol) ligase subunit 2: dltC.
* D-Alanine + alpha-O-GlcNAcylated WTA => (Ala)1 (GlcNAc)2 (Gro)2 (ManNAc)1 (Rib-ol)1 (*)1 (P)3 (PP-Und)1. ATP + D-Alanine + alpha-O-GlcNAcylated WTA <=> AMP + Diphosphate + G13175 (R12871, EC 6.1.1.13). Catalysed by D-alanine--poly(phosphoribitol) ligase subunit 1: dltA; membrane protein involved in D-alanine export: dltB; D-alanine transfer protein: dltD; D-alanine--poly(phosphoribitol) ligase subunit 2: dltC.
* (GlcNAc)1 (Gro)2 (ManNAc)1 (Rib-ol)1 (*)1 (P)3 (PP-Und)1 + UDP-N-acetyl-D-glucosamine => beta-O-GlcNAcylated WTA. n UDP-N-acetyl-D-glucosamine + G13173 <=> n UDP + beta-O-GlcNAcylated WTA (R12872, EC 2.4.1.355). Catalysed by poly(ribitol-phosphate) beta-N-acetylglucosaminyltransferase: MNY58_01960.
* D-Alanine + beta-O-GlcNAcylated WTA => (Ala)1 (GlcNAc)2 (Gro)2 (ManNAc)1 (Rib-ol)1 (*)1 (P)3 (PP-Und)1. ATP + D-Alanine + beta-O-GlcNAcylated WTA <=> AMP + Diphosphate + G13177 (R12873, EC 6.1.1.13). Catalysed by D-alanine--poly(phosphoribitol) ligase subunit 1: dltA; membrane protein involved in D-alanine export: dltB; D-alanine transfer protein: dltD; D-alanine--poly(phosphoribitol) ligase subunit 2: dltC.
* D-Alanine + (GlcNAc)2 (Gro)2 (ManNAc)1 (Rib-ol)1 (*)1 (P)3 (PP-Und)1 => (Ala)1 (GlcNAc)2 (Gro)2 (ManNAc)1 (Rib-ol)1 (*)1 (P)3 (PP-Und)1. ATP + D-Alanine + G13178 <=> AMP + Diphosphate + G13179 (R12875, EC 6.1.1.13). Catalysed by D-alanine--poly(phosphoribitol) ligase subunit 1: dltA; membrane protein involved in D-alanine export: dltB; D-alanine transfer protein: dltD; D-alanine--poly(phosphoribitol) ligase subunit 2: dltC.
* UDP-D-glucose + 1,2-Diacyl-sn-glycerol => beta-Glc-DAG. UDP-D-glucose + 1,2-Diacyl-sn-glycerol <=> UDP + beta-Glc-DAG (R12898, EC 2.4.1.315). Catalysed by processive 1,2-diacylglycerol beta-glucosyltransferase: MNY58_09475.
* UDP-D-glucose + beta-Glc-DAG => Glc2-DAG. UDP-D-glucose + beta-Glc-DAG <=> UDP + Glc2-DAG (R12899, EC 2.4.1.315). Catalysed by processive 1,2-diacylglycerol beta-glucosyltransferase: MNY58_09475.
* Phosphatidylglycerol + Glc2-DAG => GroP-Glc2DAG. Phosphatidylglycerol + Glc2-DAG <=> 1,2-Diacyl-sn-glycerol + GroP-Glc2DAG (R12900, EC 2.7.8.20). Catalysed by lipoteichoic acid synthase: ltaS (MNY58_10830).
* Phosphatidylglycerol + GroP-Glc2DAG => Polyglycerolphosphate lipoteichoic acid. n Phosphatidylglycerol + GroP-Glc2DAG <=> n 1,2-Diacyl-sn-glycerol + Polyglycerolphosphate lipoteichoic acid (R12901). Catalysed by lipoteichoic acid synthase: ltaS.
* Phosphatidylglycerol + GroP-Gal-Glc-DAG => Polyglycerolphosphate lipoteichoic acid. n Phosphatidylglycerol + GroP-Gal-Glc-DAG <=> n 1,2-Diacyl-sn-glycerol + Polyglycerolphosphate lipoteichoic acid (R12813). Catalysed by lipoteichoic acid synthase: ltaS.

## Other genes on the map
* MNY58_03235: LCP family protein [K01005; EC 2.7.8.-]
* MNY58_07745: LCP family protein [K01005; EC 2.7.8.-]
